Vesicle trafficking > post-Golgi trafficking > target membrane fusion > membrane fusion complexes > Qc-type SNARE components > SFT12-group component
Quercus lobata, MapMan bin assignment (PLAZA 5.0)

Identifier: 22.3.5.1.4.5
Parent bin: Vesicle trafficking > post-Golgi trafficking > target membrane fusion > membrane fusion complexes > Qc-type SNARE components

Genes assigned to this bin (2):
- QL06p047634
- LOC115960094 (bet1-like protein At4g14600)
